Isoprenoid biosynthesis in Xianfuyuplasma coldseepsis zrk13

Genome GCF_014023125.1 (Mycoplasmota); 8 of 18 orthologous groups present.

- GpsA, Glycerol-3-phosphate dehydrogenase (COG0240; EC 1.1.1.94): G4Z02_RS07905 (WP_258877472.1, 331 aa)
  (1) sn-glycerol 3-phosphate + NAD(+) = dihydroxyacetone phosphate + NADH + H(+). (2) sn-glycerol 3-phosphate + NADP(+) = dihydroxyacetone phosphate + NADPH + H(+)
- GldA, Glycerol dehydrogenase (COG0371; EC 1.1.1.6): G4Z02_RS05600 (WP_258877028.1, 354 aa)
  glycerol + NAD(+) = dihydroxyacetone + NADH + H(+)
- Dxr, 1-deoxy-D-xylulose 5-phosphate reductoisomerase (COG0743; EC 1.1.1.267): G4Z02_RS06685 (WP_258877246.1, 381 aa)
  2-C-methyl-D-erythritol 4-phosphate + NADP(+) = 1-deoxy-D-xylulose 5-phosphate + NADPH + H(+)
- IspD, 2-C-methyl-D-erythritol 4-phosphate cytidylyltransferase (COG1211; EC 2.7.7.60): G4Z02_RS03770 (WP_258878530.1, 218 aa)
  2-C-methyl-D-erythritol 4-phosphate + CTP + H(+) = 4-CDP-2-C-methyl-D-erythritol + diphosphate
- IspE, 4-diphosphocytidyl-2-C-methyl-D-erythritol 2-phosphate synthase (COG1947; EC 2.7.1.148): G4Z02_RS04045 (WP_258878584.1, 278 aa)
  4-CDP-2-C-methyl-D-erythritol + ATP = 4-CDP-2-C-methyl-D-erythritol 2-phosphate + ADP + H(+)
- IspF, 2-C-methyl-D-erythritol 2,4-cyclodiphosphate synthase (COG0245; EC 4.6.1.12): G4Z02_RS03765 (WP_258878529.1, 158 aa)
  4-CDP-2-C-methyl-D-erythritol 2-phosphate = 2-C-methyl-D-erythritol 2,4-cyclic diphosphate + CMP
- IspG, 4-hydroxy-3-methylbut-2-enyl diphosphate synthase IspG/GcpE (COG0821; EC 1.17.7.1;EC 1.17.7.3): G4Z02_RS09245 (WP_258877736.1, 353 aa)
  (2E)-4-hydroxy-3-methylbut-2-enyl diphosphate + 2 oxidized [2Fe-2S]-[ferredoxin] + H2O = 2-C-methyl-D-erythritol 2,4-cyclic diphosphate + 2 reduced [2Fe-2S]-[ferredoxin] + H(+); (2E)-4-hydroxy-3-methylbut-2-enyl diphosphate + oxidized [flavodoxin] + H2O + 2 H(+) = 2-C-methyl-D-erythritol 2,4-cyclic diphosphate + reduced [flavodoxin]
- IspH, 4-Hydroxy-3-methylbut-2-enyl diphosphate reductase IspH (COG0761; EC 1.17.7.4): G4Z02_RS08030 (WP_258877497.1, 313 aa)
  (1) isopentenyl diphosphate + 2 oxidized [2Fe-2S]-[ferredoxin] + H2O = (2E)-4-hydroxy-3-methylbut-2-enyl diphosphate + 2 reduced [2Fe-2S]-[ferredoxin] + 2 H(+). (2) dimethylallyl diphosphate + 2 oxidized [2Fe-2S]-[ferredoxin] + H2O = (2E)-4-hydroxy-3-methylbut-2-enyl diphosphate + 2 reduced [2Fe-2S]-[ferredoxin] + 2 H(+)
Not found in this genome: GlpA (COG0578), DAK1 (COG2376), PksG (COG3425), HMG1 (COG1257), ERG12 (COG1577), ERG8 (COG3890), MVD1 (COG3407), Idi (COG1443), LldD (COG1304), IspA (COG0142)
